Hydrogenophaga_aromaticivorans_glc_nh3 (FreilichLab/Supplementary_methanogenesis): Streptomycin biosynthesis
Organism: Hydrogenophaga aromaticivorans
7 reactions and 8 genes.
The model file names no subsystems; reactions are grouped by the subsystem or pathway that their identifiers have in BiGG, VMH, KEGG or MetaCyc, so a group may be only a fragment of its pathway.

reaction | equation | compartment | EC | gene rule | PMID
1D myo Inositol 3 phosphate phosphohydrolase | Inositol 3-phosphate + H2O → L-Inositol + H+ + Phosphate | cytosol_0 | 3.1.3.25 | fig_6666666_941697_peg_2317 | -
dTTP:alpha-D-glucose-1-phosphate thymidylyltransferase | Glucose-1-phosphate + TTP ⇌ dTDPglucose + PPi | cytosol_0 | 2.7.7.24 | fig_6666666_941697_peg_4582 or fig_6666666_941697_peg_3373 | -
dTDPglucose 4,6-hydro-lyase | dTDPglucose → dTDP-4-oxo-6-deoxy-D-glucose + H2O | cytosol_0 | 4.2.1.46 | fig_6666666_941697_peg_4580 | -
dTDP-4-dehydro-6-deoxy-D-glucose 3,5-epimerase | dTDP-4-oxo-6-deoxy-D-glucose ⇌ dTDP-4-oxo-L-rhamnose | cytosol_0 | 5.1.3.13 | fig_6666666_941697_peg_4583 | -
dTDP-6-deoxy-L-mannose:NADP+ 4-oxidoreductase | NADP + dTDP-rhamnose ⇌ H+ + dTDP-4-oxo-L-rhamnose + NADPH | cytosol_0 | 1.1.1.133 | fig_6666666_941697_peg_4581 | -
ATP:D-glucose 6-phosphotransferase | D-Glucose + ATP ⇌ D-glucose-6-phosphate + ADP | cytosol_0 | 2.7.1.1, 2.7.1.2 | fig_6666666_941697_peg_4171 | -
1D 1 Guanidino 3 amino 1 3 dideoxy scyllo inositol pyruvate aminotransferase | Pyruvate + 1D-1-Guanidino-3-amino-1,3-dideoxy-scyllo-inositol ⇌ 1D-1-Guanidino-1-deoxy-3-dehydro-scyllo-inositol + L-Alanine | cytosol_0 | 2.6.1.56 | fig_6666666_941697_peg_230 | -

Genes: fig_6666666_941697_peg_4583, fig_6666666_941697_peg_2317, fig_6666666_941697_peg_4582, fig_6666666_941697_peg_3373, fig_6666666_941697_peg_4171, fig_6666666_941697_peg_4580, fig_6666666_941697_peg_230, fig_6666666_941697_peg_4581